EMBL GEMs Virgibacillus siamensis Marseille P2607: Transport, Outer Membrane
Organism: Virgibacillus siamensis Marseille P2607
16 reactions and 1 gene.
The model file names no subsystems; reactions are grouped by the subsystem or pathway that their identifiers have in BiGG, VMH, KEGG or MetaCyc, so a group may be only a fragment of its pathway.

- 3-Methylbutanoic acid [extracellular space] ⇌ 3-Methylbutanoic acid [periplasm]. 3-methylbutanoic acid transport via diffusion (extracellular to periplasm), no gene assigned.
- 4-Hydroxybenzaldehyde [extracellular space] ⇌ 4-Hydroxybenzaldehyde [periplasm]. 4-hydroxybenzaldehyde transport via diffusion (extracellular to periplasm), no gene assigned.
- 4-Hydroxybenzoate [extracellular space] ⇌ 4-Hydroxybenzoate [periplasm]. 4-Hydroxybenzoate transport (extracellular), no gene assigned.
- Benzaldehyde [periplasm] ⇌ Benzaldehyde [extracellular space]. Benzaldehyde transport via diffusion (Extra-organism to periplasm), no gene assigned.
- Benzoate [extracellular space] ⇌ Benzoate [periplasm]. Benzoate transport via diffusion (extracellular to periplasm), no gene assigned.
- Deoxyadenosine [extracellular space] ⇌ Deoxyadenosine [periplasm]. Deoxyadenosine transport via diffusion (extracellular to periplasm), no gene assigned.
- Deoxycytidine [extracellular space] ⇌ Deoxycytidine [periplasm]. Deoxycytidine transport via diffusion (extracellular to periplasm), no gene assigned.
- Dodecanoate (n-C12:0) [extracellular space] → Dodecanoate (n-C12:0) [periplasm]. Fatty acid (dodecanoate) transport via facilitated irreversible diffusion (extracellular to periplasm), no gene assigned.
- Deoxyuridine [extracellular space] ⇌ Deoxyuridine [periplasm]. Deoxyuridine transport via diffusion (extracellular to periplasm), no gene assigned.
- Hexadecanoate (n-C16:0) [extracellular space] → Hexadecanoate (n-C16:0) [periplasm]. Hexadecanoate transport via facilitated irreversible diffusion (extracellular to periplasm), no gene assigned.
- Hexadecenoate (n-C16:1) [extracellular space] → Hexadecenoate (n-C16:1) [periplasm]. Hexadecenoate transport via facilitated irreversible diffusion (extracellular to periplasm), no gene assigned.
- 4-Hydroxyphenylacetate [extracellular space] ⇌ 4-Hydroxyphenylacetate [periplasm]. 4-hydroxyphenylacetate transport via diffusion (extracellular to periplasm), encoded by WP_077328986.1.
- Octadecenoate (n-C18:1) [extracellular space] → Octadecenoate (n-C18:1) [periplasm]. Octadecenoate (n-C18:1) transport via facilitated irreversible diffusion (extracellular to periplasm), no gene assigned.
- Protoheme [periplasm] → Protoheme [extracellular space]. Protoheme transport irreversible out via diffusion (periplasm to extracellular), no gene assigned.
- Tetradecanoate (n-C14:0) [extracellular space] → Tetradecanoate (n-C14:0) [periplasm]. Tetradecanoate transport via facilitated irreversible diffusion (extracellular to periplasm), no gene assigned.
- Tetradecenoate (n-C14:1) [extracellular space] → Tetradecenoate (n-C14:1) [periplasm]. Tetradecenoate transport via facilitated irreversible diffusion (extracellular to periplasm), no gene assigned.